A KEGG organism pathway
Organism: Pyrobaculum ferrireducens (Prokaryotes > Archaea > Thermoproteota > Pyrobaculum)
The steps and any description are KEGG's general ones. This genome's genes are matched to them by orthology.

Reactions:
  Chloroacetaldehyde => Chloroacetic acid. Chloroacetaldehyde + NAD+ + H2O <=> Chloroacetic acid + NADH + H+ (R05286, EC 1.2.1.3). Catalysed by aldehyde dehydrogenase (NAD+): P186_1147.
  Chloroacetic acid => Glycolate. Chloroacetic acid + H2O <=> Glycolate + Hydrochloric acid (R05287, EC 3.8.1.2). Catalysed by 2-haloacid dehalogenase: P186_2705.
  trans-3-Chloro-2-propene-1-ol => trans-3-Chloroallyl aldehyde. trans-3-Chloro-2-propene-1-ol + NAD+ <=> trans-3-Chloroallyl aldehyde + NADH + H+ (R05233, EC 1.1.1.1). Catalysed by alcohol dehydrogenase, propanol-preferring: P186_1592.
  trans-3-Chloroallyl aldehyde => trans-3-Chloroacrylic acid. trans-3-Chloroallyl aldehyde + H2O <=> trans-3-Chloroacrylic acid + 2 H+ (R05237, EC 1.2.1.3). Catalysed by aldehyde dehydrogenase (NAD+): P186_1147.
  cis-3-Chloro-2-propene-1-ol => cis-3-Chloroallyl aldehyde. cis-3-Chloro-2-propene-1-ol + NAD+ <=> cis-3-Chloroallyl aldehyde + NADH + H+ (R05234, EC 1.1.1.1). Catalysed by alcohol dehydrogenase, propanol-preferring: P186_1592.
  cis-3-Chloroallyl aldehyde => cis-3-Chloroacrylic acid. cis-3-Chloroallyl aldehyde + H2O <=> cis-3-Chloroacrylic acid + 2 H+ (R05238, EC 1.2.1.3). Catalysed by aldehyde dehydrogenase (NAD+): P186_1147.

The pathway described above: Chloroalkane and chloroalkene degradation - Pyrobaculum ferrireducens
KEGG pathway pyr00625
Class: Metabolism > Xenobiotics biodegradation and metabolism
